Polyketide sugar unit biosynthesis - Chryseobacterium carnipullorum
KEGG pathway ccau00523
Organism: Chryseobacterium carnipullorum (Prokaryotes > Bacteria > Bacteroidota > Chryseobacterium)
The steps and any description are KEGG's general ones. This genome's genes are matched to them by orthology.
Class: Metabolism > Metabolism of terpenoids and polyketides

dTDP-L-Rha biosynthesis, Glc-1P => dTDP-L-Rha (module M00793, complete in this genome):
Step 1: D-Glucose 1-phosphate => dTDP-glucose. dTTP + D-Glucose 1-phosphate <=> Diphosphate + dTDP-glucose (R02328, EC 2.7.7.24). Catalysed by glucose-1-phosphate thymidylyltransferase: EG346_03355, rfbA (EG346_04390).
Step 2: dTDP-glucose => dTDP-4-oxo-6-deoxy-D-glucose. dTDP-glucose <=> dTDP-4-oxo-6-deoxy-D-glucose + H2O (R06513, EC 4.2.1.46). Catalysed by dTDP-glucose 4,6-dehydratase: rfbB (EG346_04380).
Step 3: dTDP-4-oxo-6-deoxy-D-glucose <=> dTDP-4-dehydro-beta-L-rhamnose (R06514, EC 5.1.3.13). Catalysed by dTDP-4-dehydrorhamnose 3,5-epimerase: rfbC (EG346_11920).
Step 4: dTDP-4-dehydro-beta-L-rhamnose => dTDP-L-rhamnose. dTDP-L-rhamnose + NADP+ <=> dTDP-4-dehydro-beta-L-rhamnose + NADPH + H+ (R02777, EC 1.1.1.133). Catalysed by dTDP-4-dehydrorhamnose reductase: rfbD (EG346_08410).

Modules complete in this genome:
  dTDP-L-Rha biosynthesis, Glc-1P => dTDP-L-Rha (M00793)
